Amino sugar and nucleotide sugar metabolism - Parabacteroides sp. CT06
KEGG pathway parc00520
Organism: Parabacteroides sp. CT06 (Prokaryotes > Bacteria > Bacteroidota > Parabacteroides)
Genes are placed on KEGG's reference pathway by orthology. The organism may not use every step.
Class: Metabolism > Carbohydrate metabolism

## GDP-Man biosynthesis, Man => GDP-Man (module M01015, complete in this genome)
1) D-Mannose => D-Mannose 6-phosphate. ATP + D-Mannose <=> ADP + D-Mannose 6-phosphate (R01326, EC 2.7.1.1). Catalysed by hexokinase: CI960_09965.
2) D-Mannose 6-phosphate <=> D-Mannose 1-phosphate (R01818, EC 5.4.2.8). Catalysed by phosphomannomutase: glmM (CI960_06175).
3) D-Mannose 1-phosphate <=> GDP-mannose. GTP + D-Mannose 1-phosphate <=> Diphosphate + GDP-mannose (R00885, EC 2.7.7.13). Catalysed by mannose-1-phosphate guanylyltransferase: CI960_22525, CI960_06820.

## UDP-GlcA/GalA biosynthesis, UDP-Glc => UDP-GlcA => UDP-GalA (module M00999, complete in this genome)
1) UDP-glucose => UDP-glucuronate. UDP-glucose + H2O + 2 NAD+ <=> UDP-glucuronate + 2 NADH + 2 H+ (R00286, EC 1.1.1.22). Catalysed by UDPglucose 6-dehydrogenase: CI960_13540, CI960_02615, CI960_11525, CI960_08200.
2) UDP-glucuronate <=> UDP-D-galacturonate (R01385, EC 5.1.3.6). Catalysed by UDP-glucuronate 4-epimerase: CI960_13535.

## UDP-Galf biosynthesis, UDP-Glc => UDP-Galf (module M01004, complete in this genome)
1) UDP-glucose <=> UDP-alpha-D-galactose (R00291, EC 5.1.3.2). Catalysed by UDP-glucose 4-epimerase: CI960_06775, galE (CI960_12455).
2) UDP-alpha-D-galactose <=> UDP-alpha-D-galactofuranose (R00505, EC 5.4.99.9). Catalysed by UDP-galactopyranose mutase: glf (CI960_05000).

## GDP-L-Fuc biosynthesis, L-Fuc => GDP-L-Fuc (module M01001, complete in this genome)
1) L-Fucose => L-Fucose 1-phosphate. ATP + L-Fucose <=> ADP + L-Fucose 1-phosphate (R03161, EC 2.7.1.52). Catalysed by fucokinase / fucose-1-phosphate guanylyltransferase: fkp (CI960_12140).
2) L-Fucose 1-phosphate <=> GDP-L-fucose. GTP + L-Fucose 1-phosphate <=> Diphosphate + GDP-L-fucose (R01951, EC 2.7.7.30). Catalysed by fucokinase / fucose-1-phosphate guanylyltransferase: fkp.

## UDP-Glc biosynthesis, Glc => UDP-Glc (module M00549, partly present)
1) alpha-D-Glucose => alpha-D-Glucose 6-phosphate. ATP + alpha-D-Glucose <=> ADP + alpha-D-Glucose 6-phosphate (R01786, EC 2.7.1.1, 2.7.1.2). Catalysed by hexokinase: CI960_09965; glucokinase: CI960_01060, CI960_06515, CI960_20625, CI960_14415, CI960_05545.
2) alpha-D-Glucose 6-phosphate <=> D-Glucose 1-phosphate. D-Glucose 1-phosphate <=> alpha-D-Glucose 6-phosphate (R00959, EC 5.4.2.2). Catalysed by phosphoglucomutase: CI960_16915.
3) D-Glucose 1-phosphate <=> UDP-glucose. Reaction R00289. No gene is listed for this step.

## Further reactions
- UDP-N-acetyl-alpha-D-glucosamine => UDP-N-acetyl-3-(1-carboxyvinyl)-D-glucosamine. Phosphoenolpyruvate + UDP-N-acetyl-alpha-D-glucosamine <=> UDP-N-acetyl-3-(1-carboxyvinyl)-D-glucosamine + Orthophosphate (R00660, EC 2.5.1.7). Catalysed by UDP-N-acetylglucosamine 1-carboxyvinyltransferase: murA (CI960_12620).
- UDP-N-acetyl-3-(1-carboxyvinyl)-D-glucosamine => UDP-N-acetylmuramate. UDP-N-acetylmuramate + NAD+ <=> UDP-N-acetyl-3-(1-carboxyvinyl)-D-glucosamine + NADH + H+ (R03191, EC 1.3.1.98). Catalysed by UDP-N-acetylmuramate dehydrogenase: CI960_09455.
- UDP-N-acetyl-3-(1-carboxyvinyl)-D-glucosamine => UDP-N-acetylmuramate. UDP-N-acetylmuramate + NADP+ <=> UDP-N-acetyl-3-(1-carboxyvinyl)-D-glucosamine + NADPH + H+ (R03192, EC 1.3.1.98). Catalysed by UDP-N-acetylmuramate dehydrogenase: CI960_09455.
- N-Acetylmuramic acid alpha-1-phosphate => UDP-N-acetylmuramate. N-Acetylmuramic acid alpha-1-phosphate + UTP <=> UDP-N-acetylmuramate + Diphosphate (R11025, EC 2.7.7.99). Catalysed by N-acetyl-alpha-D-muramate 1-phosphate uridylyltransferase: CI960_02495.
- UDP-glucuronate => UDP-D-xylose. UDP-glucuronate <=> UDP-D-xylose + CO2 (R01384, EC 4.1.1.35). Catalysed by UDP-glucuronate decarboxylase: CI960_08970.
- D-Fructose 6-phosphate <=> D-Mannose 6-phosphate. D-Mannose 6-phosphate <=> D-Fructose 6-phosphate (R00772, EC 5.3.1.8). Catalysed by mannose-6-phosphate isomerase: CI960_05675.
- alpha-D-Galactose => alpha-D-Galactose 1-phosphate. ATP + alpha-D-Galactose <=> ADP + alpha-D-Galactose 1-phosphate (R01092, EC 2.7.1.6). Catalysed by galactokinase: galK (CI960_06310).
- D-Glucosamine 6-phosphate => D-Fructose 6-phosphate. D-Glucosamine 6-phosphate + H2O <=> D-Fructose 6-phosphate + Ammonia (R00765, EC 3.5.99.6). Catalysed by glucosamine-6-phosphate deaminase: CI960_04600, CI960_00955.
- UDP-N-acetyl-alpha-D-glucosamine <=> UDP-N-acetyl-D-galactosamine (R00418, EC 5.1.3.7). Catalysed by UDP-N-acetylglucosamine/UDP-N-acetyl-alpha-D-glucosaminouronate 4-epimerase: CI960_03230.
- UDP-N-acetyl-alpha-D-glucosamine <=> UDP-N-acetyl-D-mannosamine (R00420, EC 5.1.3.14). Catalysed by UDP-N-acetylglucosamine 2-epimerase (non-hydrolysing): CI960_06755, CI960_10930, CI960_03315, CI960_12160.
- N-Acetyl-D-glucosamine <=> N-Acetyl-D-mannosamine (R01207, EC 5.1.3.8). Catalysed by N-acylglucosamine 2-epimerase: CI960_20945.
- N-Acetyl-D-mannosamine 6-phosphate <=> N-Acetyl-D-glucosamine 6-phosphate. N-Acetyl-D-glucosamine 6-phosphate <=> N-Acetyl-D-mannosamine 6-phosphate (R02087, EC 5.1.3.9). Catalysed by N-acylglucosamine-6-phosphate 2-epimerase: CI960_14420.
- N-Acetyl-D-glucosamine 6-phosphate => D-Glucosamine 6-phosphate. N-Acetyl-D-glucosamine 6-phosphate + H2O <=> D-Glucosamine 6-phosphate + Acetate (R02059, EC 3.5.1.25). Catalysed by N-acetylglucosamine-6-phosphate deacetylase: nagA (CI960_04590), nagA (CI960_04595), nagA (CI960_22015).
- D-Glucosamine => D-Glucosamine 6-phosphate. ATP + D-Glucosamine <=> ADP + D-Glucosamine 6-phosphate (R01961, EC 2.7.1.1). Catalysed by hexokinase: CI960_09965.
- Chitobiose => N-Acetyl-D-glucosamine. Chitobiose + H2O <=> 2 N-Acetyl-D-glucosamine (R00022, EC 3.2.1.52). Catalysed by hexosaminidase: CI960_18855, CI960_10525, CI960_07280, CI960_03350.
- N-Acetylmuramic acid 6-phosphate <=> N-Acetyl-D-glucosamine 6-phosphate. (R)-Lactate + N-Acetyl-D-glucosamine 6-phosphate <=> N-Acetylmuramic acid 6-phosphate + H2O (R08555, EC 4.2.1.126). Catalysed by N-acetylmuramic acid 6-phosphate etherase: murQ (CI960_03510).
- alpha-D-Glucose 6-phosphate <=> beta-D-Fructose 6-phosphate (R02740, EC 5.3.1.9). Catalysed by glucose-6-phosphate isomerase: CI960_03845.
- alpha-D-Glucose 6-phosphate <=> D-Fructose 6-phosphate (R13199, EC 5.3.1.9). Catalysed by glucose-6-phosphate isomerase: CI960_03845.
- D-Glucose 1-phosphate <=> CDP-glucose. CTP + D-Glucose 1-phosphate <=> Diphosphate + CDP-glucose (R00956, EC 2.7.7.33). Catalysed by glucose-1-phosphate cytidylyltransferase: rfbF (CI960_11245).
- 1,4-beta-D-Xylan => D-Xylose. D-Xylose + 1,4-beta-D-Xylan <=> 1,4-beta-D-Xylan + H2O (R01433, EC 3.2.1.37). Catalysed by xylan 1,4-beta-xylosidase: CI960_21515, CI960_17285.
- UDP-L-arabinose <=> UDP-L-arabinofuranose (R09009, EC 5.4.99.9). Catalysed by UDP-galactopyranose mutase: glf.
- Arabinan => L-Arabinose. Arabinan + H2O <=> Arabinan + L-Arabinose (R01762, EC 3.2.1.55). Catalysed by alpha-L-arabinofuranosidase: CI960_12095, CI960_10535, CI960_14795.
- GDP-L-fucose <=> GDP-4-dehydro-6-deoxy-D-mannose. GDP-L-fucose + NADP+ <=> GDP-4-dehydro-6-deoxy-D-mannose + NADPH + H+ (R05692, EC 1.1.1.271). Catalysed by GDP-L-fucose synthase: CI960_06810, CI960_07205.
- D-Fructose => D-Fructose 6-phosphate. ATP + D-Fructose <=> ADP + D-Fructose 6-phosphate (R00760, EC 2.7.1.1, 2.7.1.4). Catalysed by hexokinase: CI960_09965; fructokinase: CI960_22965, CI960_11660, CI960_20740.

## Other genes on the map
- CI960_20940: N-acetylneuraminate lyase [K01639; EC 4.1.3.3]
- CI960_03225: UDP-N-acetyl-D-mannosamine dehydrogenase [K02472; EC 1.1.1.336]
- CI960_12165: UDP-N-acetyl-D-mannosamine dehydrogenase [K02472; EC 1.1.1.336]
- CI960_10710: nucleotide sugar dehydrogenase [K02474; EC 1.1.1.136, 1.1.1.-]
- CI960_03235: nucleotide sugar dehydrogenase [K02474; EC 1.1.1.136, 1.1.1.-]
- CI960_20185: gfo/Idh/MocA family oxidoreductase [K13020; EC 1.1.1.335]
- CI960_20190: DegT/DnrJ/EryC1/StrS family aminotransferase [K13017; EC 2.6.1.98]
- CI960_17320: N-acetyltransferase [K13018; EC 2.3.1.201]
- CI960_13490: UDP-glucose 4-epimerase [K15894; EC 4.2.1.115]
- pseB (CI960_11595): UDP-N-acetylglucosamine 4,6-dehydratase (inverting) [K15894; EC 4.2.1.115]
- CI960_11575: CMP-sialic acid synthetase [K15897; EC 3.6.1.57]
- pseI (CI960_11570): pseudaminic acid synthase [K15898; EC 2.5.1.97]
- pseF (CI960_11580): pseudaminic acid cytidylyltransferase [K15899; EC 2.7.7.81]
- gmd (CI960_06805): GDP-mannose 4,6-dehydratase [K01711; EC 4.2.1.47]
- gmd (CI960_07210): GDP-mannose 4,6-dehydratase [K01711; EC 4.2.1.47]
- rfbG (CI960_11240): CDP-glucose 4,6-dehydratase [K01709; EC 4.2.1.45]

## Compounds on the reference map, across all species
UDP-glucose; D-Glucose; UDP-N-acetyl-alpha-D-glucosamine; UDP-alpha-D-galactose; D-Fructose 6-phosphate; D-Fructose; GDP-mannose; D-Glucose 1-phosphate; CMP-N-acetylneuraminate; N-Acetyl-D-glucosamine; D-Mannose; UDP-glucuronate; D-Xylose; UDP-D-xylose; D-Glucuronate; UDP-N-acetyl-D-galactosamine; D-Arabinose; L-Arabinose; alpha-D-Glucose; N-Acetylneuraminate; D-Mannose 6-phosphate; GDP-L-fucose; D-Glucosamine; D-Galacturonate; D-Glucosamine 6-phosphate; N-Acetyl-D-glucosamine 6-phosphate; GDP-glucose; alpha-D-Galactose 1-phosphate; Chitin; ADP-glucose; CDP-glucose; UDP-D-galacturonate; D-Mannose 1-phosphate; N-Acetyl-D-mannosamine; alpha-D-Glucose 6-phosphate; Pectin; Chitosan; UDP-L-arabinose; GDP-D-mannuronate; alpha-D-Galactose; Ferricytochrome b5; Ferrocytochrome b5; L-Fucose; UDP-N-acetylmuramate; N-Acetyl-D-galactosamine; UDP-N-acetyl-D-mannosamine; CDP-4-dehydro-6-deoxy-D-glucose; GDP-4-dehydro-6-deoxy-D-mannose; UDP-apiose; Chitobiose; CDP-abequose; UDP-L-rhamnose; GDP-L-galactose; 1,4-beta-D-Xylan; Arabinan; N-Acetylmuramate; GDP-6-deoxy-D-talose; L-Fucose 1-phosphate; GDP-6-deoxy-D-mannose; N-Glycoloyl-neuraminate; CDP-3,6-dideoxy-D-glucose; CDP-3,6-dideoxy-D-mannose; CMP-N-glycoloylneuraminate; UDP-alpha-D-galactofuranose; beta-L-Arabinose 1-phosphate; 1-Phospho-alpha-D-galacturonate; UDP-4-dehydro-6-deoxy-D-glucose; N-Acetyl-D-mannosamine 6-phosphate; CDP-4-dehydro-3,6-dideoxy-D-glucose; N-Acetyl-alpha-D-glucosamine 1-phosphate; UDP-N-acetyl-2-amino-2-deoxy-D-glucuronate; UDP-2-acetamido-4-dehydro-2,6-dideoxyglucose; UDP-2-acetamido-4-amino-2,4,6-trideoxy-alpha-D-glucose; UDP-N-acetyl-3-(1-carboxyvinyl)-D-glucosamine; D-Glucuronate 1-phosphate; D-Glucosaminide; alpha-D-Glucosamine 1-phosphate; UDP-N-acetyl-D-mannosaminouronate; N-Acetylneuraminate 9-phosphate; D-Galactosamine 6-phosphate; UDP-6-sulfoquinovose; UDP-N-acetyl-D-galactosaminuronic acid; GDP-L-gulose; UDP-L-Ara4N; UDP-L-Ara4FN; UDP-L-Ara4O; Undecaprenyl phosphate alpha-L-Ara4FN; Undecaprenyl phosphate alpha-L-Ara4N; alpha-D-Arabinopyranose 1-phosphate; N-Acetylmuramic acid 6-phosphate; GDP-D-arabinopyranose; CDP-4-dehydro-3,6-dideoxy-D-glucose epimer; CDP-ascarylose; UDP-4-keto-rhamnose; N-Acetyl-alpha-D-galactosamine 1-phosphate; UDP-L-arabinofuranose; UDP-2,3-diacetamido-2,3-dideoxy-alpha-D-glucuronate; UDP-2,3-diacetamido-2,3-dideoxy-alpha-D-mannuronate; 1,6-Anhydro-N-acetyl-beta-muramate; UDP-2-acetamido-2,6-dideoxy-beta-L-arabino-hexos-4-ulose; UDP-4-amino-4,6-dideoxy-N-acetyl-beta-L-altrosamine; UDP-2,4-bis(acetamido)-2,4,6-trideoxy-beta-L-altropyranose; 2,4-Bis(acetamido)-2,4,6-trideoxy-beta-L-altropyranose; Pseudaminic acid; CMP-pseudaminic acid; UDP-N,N'-diacetylbacillosamine; UDP-2-acetamido-3-amino-2,3-dideoxy-alpha-D-glucuronate; UDP-2-acetamido-2-deoxy-alpha-D-ribo-hex-3-uluronate; N,N'-Diacetyllegionaminate; CMP-N,N'-diacetyllegionaminate; 2,4-Diacetamido-2,4,6-trideoxy-D-mannopyranose; GDP-4-amino-4,6-dideoxy-alpha-D-mannose; GDP-4-acetamido-4,6-dideoxy-alpha-D-mannose; 3-Deoxy-D-glycero-D-galacto-non-2-ulopyranosonate; N-Acetylmuramic acid alpha-1-phosphate; 3-Deoxy-D-glycero-D-galacto-non-2-ulopyranosonate 9-phosphate; CMP-3-deoxy-D-glycero-D-galacto-non-2-ulopyranosonate; alpha-D-Galactosamine 1-phosphate; UDP-N-acetyl-alpha-D-xylosamine

## Modules complete in this genome
- UDP-GlcA/GalA biosynthesis, UDP-Glc => UDP-GlcA => UDP-GalA (M00999)
- UDP-Galf biosynthesis, UDP-Glc => UDP-Galf (M01004)
- GDP-Man biosynthesis, Man => GDP-Man (M01015)
- GDP-L-Fuc biosynthesis, L-Fuc => GDP-L-Fuc (M01001)
- GDP-Man biosynthesis, Fru-6P => GDP-Man (M01000)

## Related pathways
- Glycolysis / Gluconeogenesis; Pentose and glucuronate interconversions; Fructose and mannose metabolism; Galactose metabolism; Ascorbate and aldarate metabolism; Starch and sucrose metabolism; Polyketide sugar unit biosynthesis; Neomycin, kanamycin and gentamicin biosynthesis; Acarbose and validamycin biosynthesis; Lipopolysaccharide biosynthesis; Peptidoglycan biosynthesis
